Porphyrin and chlorophyll metabolism in Pseudomonas entomophila L48
Subsystem of KBase model GCF_000026105.1, a genome-scale metabolic model of Pseudomonas entomophila L48. It holds 37 reactions and 27 genes.
The model file names no subsystems; reactions are grouped by the subsystem or pathway that their identifiers have in BiGG, VMH, KEGG or MetaCyc, so a group may be only a fragment of its pathway.

reaction | equation | compartment | EC | gene rule | PMID
Uroporphyrinogen I carboxy-lyase | 4 H+ + UroporphyrinogenI <=> 4 CO2 + CoproporphyrinogenI | cytosol | 4.1.1.37 | hemE [PSEEN_RS01550] | -
S-Adenosyl-L-methionine:precorrin-4 C20-methyltransferase | S-Adenosyl-L-methionine + Precorrin 2 <=> S-Adenosyl-homocysteine + H+ + Precorrin 3A | cytosol | 2.1.1.130 | PSEEN_RS22525 | -
Precorrin 5 <=> Precorrin 6X | H2O + S-Adenosyl-L-methionine + Precorrin 5 <=> S-Adenosyl-homocysteine + Acetate + 2 H+ + Precorrin 6A | cytosol | 2.1.1.152 | cobF [PSEEN_RS14825] | -
cobalt-precorrin-4 methyltransferase | S-Adenosyl-L-methionine + Cobalt-precorrin 4 <=> S-Adenosyl-homocysteine + H+ + Cobalt-precorrin 5 | cytosol | 2.1.1.133 | cobM [PSEEN_RS11285] | -
S-adenosyl-L-methionine:precorrin-4 C11 methyltransferase | S-Adenosyl-L-methionine + Precorrin 4 <=> S-Adenosyl-homocysteine + H+ + Precorrin 5 | cytosol | 2.1.1.133 | cobM [PSEEN_RS11285] | -
S-Adenosyl-L-methionine:precorrin-3B C17-methyltransferase | S-Adenosyl-L-methionine + Precorrin 3B <=> S-Adenosyl-homocysteine + 2 H+ + Precorrin 4 | cytosol | 2.1.1.131 | cobJ [PSEEN_RS22520] | -
precorrin-3B C17-methyltransferase | S-Adenosyl-L-methionine + Cobalt-precorrin 3 <=> S-Adenosyl-homocysteine + Cobalt-precorrin 4 | cytosol | 2.1.1.131 | cobJ [PSEEN_RS22520] | -
5-aminolevulinate hydro-lyase (adding 5-aminolevulinate and cyclizing; porphobilinogen-forming) | 2 5-Aminolevulinate => 2 H2O + H+ + Porphobilinogen | cytosol | 4.2.1.24 | hemB [PSEEN_RS24670] | -
porphobilinogen:(4-[2-carboxyethyl]-3-[carboxymethyl]pyrrol-2-yl)methyltransferase (hydrolysing) | H2O + 4 Porphobilinogen => 4 NH3 + Hydroxymethylbilane | cytosol | 2.5.1.61, 4.3.1.8 | hemC [PSEEN_RS24745] | -
Hydroxymethylbilane hydro-lyase(cyclizing) | Hydroxymethylbilane <=> H2O + UroporphyrinogenIII | cytosol | 4.2.1.75 | PSEEN_RS24740 | -
Uroporphyrinogen-III carboxy-lyase | 4 H+ + UroporphyrinogenIII <=> 4 CO2 + CoproporphyrinogenIII | cytosol | 4.1.1.37 | hemE [PSEEN_RS01550] | -
coproporphyrinogen-III:S-adenosyl-L-methionine oxidoreductase(decarboxylating) | 2 S-Adenosyl-L-methionine + CoproporphyrinogenIII <=> 2 CO2 + 2 L-Methionine + ProtoporphyrinogenIX + 2 5'-Deoxyadenosine | cytosol | 1.3.98.3, 1.3.99.22 | hemN [PSEEN_RS08340] | -
Coproporphyrinogen:oxygen oxidoreductase(decarboxylating) | O2 + 2 H+ + CoproporphyrinogenIII <=> 2 H2O + 2 CO2 + ProtoporphyrinogenIX | cytosol | 1.3.3.3 | hemF [PSEEN_RS00135] | -
Protoporphyrinogen-IX:oxygen oxidoreductase | 3 O2 + 2 ProtoporphyrinogenIX => 6 H2O + 2 Protoporphyrin | cytosol | 1.3.3.4 | - | -
protoheme ferro-lyase (protoporphyrin-forming) | Protoporphyrin + Fe2+ <=> Heme + 2 H+ | cytosol | 4.99.1.1 | hemH [PSEEN_RS04105] | -
protoheme IX farnesyltransferase | H2O + Heme + Farnesyldiphosphate <=> PPi + H+ + hemeO | cytosol | 2.5.1.- | cyoE [PSEEN_RS04460] and cyoE [PSEEN_RS00305] | -
L-threonine-O-3-phosphate carboxy-lyase | H+ + L-Threonine phosphate => CO2 + (R)-1-Aminopropan-2-yl phosphate | cytosol | 4.1.1.81 | cobD [PSEEN_RS06425] | -
adenosylcobyric acid:(R)-1-aminopropan-2-yl phosphate ligase | ATP + (R)-1-Aminopropan-2-yl phosphate + Adenosylcobyric acid <=> ADP + Phosphate + H+ + Adenosyl cobinamide phosphate | cytosol | 6.3.1.10 | cbiB [PSEEN_RS06420] | -
Adenosyl cobinamide kinase | ATP + Adenosyl cobinamide <=> ADP + H+ + Adenosyl cobinamide phosphate | cytosol | 2.7.1.156 | cobU [PSEEN_RS06435] | -
Adenosyl cobinamide phosphate guanyltransferase | GTP + Adenosyl cobinamide phosphate <=> PPi + H+ + Adenosylcobinamide-GDP | cytosol | 2.7.7.62 | cobU [PSEEN_RS06435] | -
Adenosylcobalamin 5'-phosphate synthase | alpha-Ribazole + Adenosylcobinamide-GDP <=> H+ + GMP + Calomide | cytosol | 2.7.8.26 | PSEEN_RS06450 | -
rxn04413 | GTP + Adenosyl cobinamide <=> GDP + H+ + Adenosyl cobinamide phosphate | cytosol | 2.7.1.156 | cobU [PSEEN_RS06435] | -
(S)-4-Amino-5-oxopentanoate 4,5-aminomutase | 5-Aminolevulinate <=> L-Glutamate1-semialdehyde | cytosol | 5.4.3.8 | hemL [PSEEN_RS22225] | -
L-glutamate-semialdehyde: NADP+ oxidoreductase(L-glutamyl-tRNA(Glu)-forming) | NADPH + H+ + L-Glutamyl-tRNA-Glu <=> NADP + L-Glutamate1-semialdehyde + tRNA-Glu | cytosol | 1.2.1.70 | hemA [PSEEN_RS04050] | -
L-Glutamate:tRNA(Glu) ligase (AMP-forming) | ATP + L-Glutamate + tRNA-Glu => PPi + AMP + H+ + L-Glutamyl-tRNA-Glu | cytosol | 6.1.1.17, 6.1.1.24 | gltX [PSEEN_RS07625] | -
precorrin-8X methylmutase | 2 H+ + Cobalt-precorrin 8 <=> Cobyrinate | cytosol | 5.4.1.2, 5.4.99.60 | PSEEN_RS22530 | -
cob(II)yrinic acid-a,c-diamide:FMN oxidoreductase | FMNH2 + 2 Cob(II)yrinate diamide <=> FMN + 3 H+ + 2 Cob(I)yrinate diamide | cytosol | 1.16.8.1 | bluB [PSEEN_RS06415] | -
ATP:cob(I)yrinic acid-a,c-diamide Cobeta-adenosyltransferase | ATP + H+ + Cob(I)yrinate diamide <=> Triphosphate + Adenosyl cobyrinate diamide | cytosol | 2.5.1.17 | cobO [PSEEN_RS06405] | -
ATP:cobinamide Cobeta-adenosyltransferase | ATP + H+ + Cobinamide <=> Triphosphate + Adenosyl cobinamide | cytosol | 2.5.1.17 | cobO [PSEEN_RS06405] | -
adenosylcobyric acid:(R)-1-aminopropan-2-ol ligase (ADP-forming) | ATP + 1-Aminopropan-2-ol + Adenosylcobyric acid <=> ADP + Phosphate + H+ + Adenosyl cobinamide | cytosol | 6.3.1.10 | cbiB [PSEEN_RS06420] | -
adenosylcobyric acid synthase (glutamine-hydrolysing) | 4 H2O + 4 ATP + 4 L-Glutamine + Adenosyl cobyrinate diamide <=> 4 ADP + 4 Phosphate + 4 L-Glutamate + 4 H+ + Adenosylcobyric acid | cytosol | 6.3.5.10 | PSEEN_RS06430 | -
Nicotinate-nucleotide:dimethylbenzimidazole phospho-D-ribosyltransferase | Nicotinate ribonucleotide + Dimethylbenzimidazole <=> H+ + Niacin + alpha-Ribazole 5'-phosphate | cytosol | 2.4.2.21 | cobT [PSEEN_RS06440] | -
alpha-ribazole 5-phosphate phosphatase | H2O + alpha-Ribazole 5'-phosphate => Phosphate + alpha-Ribazole | cytosol | 3.1.3.73 | PSEEN_RS06445 | -
S-Adenosyl-L-methionine:uroporphyrin-III C-methyltransferase | 2 H+ + Siroheme <=> Sirohydrochlorin + Fe2+ | cytosol | 4.99.1.4 | cysG [PSEEN_RS10320] | -
Fe(II):oxygen oxidoreductase | O2 + 4 H+ + 4 Fe2+ <=> 2 H2O + 4 fe3 | cytosol | 1.16.3.1 | PSEEN_RS18915 | -
Precorrin 8X 11,12-methylmutase | 3 H+ + Precorrin 8 <=> Hydrogenobyrinate | cytosol | 5.4.1.2, 5.4.99.61 | PSEEN_RS22530 | -
S-Adenosyl-L-methionine:uroporphyrin-III C-methyltransferase | NAD + Precorrin 2 => NADH + 2 H+ + Sirohydrochlorin | cytosol | 1.3.1.76 | - | -